Fatty acid biosynthesis in Asticcacaulis biprosthecium C19

Class: Lipid metabolism. Proteins placed by automatic annotation (unreviewed entries).

Member: enoyl-[acyl-carrier-protein] reductase (NADH) (EC 1.3.1.9). Genes: ABI_07440 (F4QLG5)
  a 2,3-saturated acyl-[ACP] + NAD(+) = a (2E)-enoyl-[ACP] + NADH + H(+) [RHEA:10240]
Member: beta-ketoacyl-[acyl-carrier-protein] synthase III (EC 2.3.1.180). Genes: fabH (ABI_35020, F4QQJ3)
  malonyl-[ACP] + acetyl-CoA + H(+) = 3-oxobutanoyl-[ACP] + CO2 + CoA [RHEA:12080]
Member: 3-hydroxyacyl-[acyl-carrier-protein] dehydratase (EC 4.2.1.59); trans-2-decenoyl-[acyl-carrier-protein] isomerase (EC 5.3.3.14). Genes: fabA (ABI_07460, F4QLG7)
  a (3R)-hydroxyacyl-[ACP] = a (2E)-enoyl-[ACP] + H2O [RHEA:13097]
  (3R)-hydroxydecanoyl-[ACP] = (2E)-decenoyl-[ACP] + H2O [RHEA:41860]
  (2E)-decenoyl-[ACP] = (3Z)-decenoyl-[ACP] [RHEA:23568]
Member: 3-oxoacyl-[acyl-carrier-protein] reductase (EC 1.1.1.100). Genes: fabG (ABI_38120, F4QRE1)
  a (3R)-hydroxyacyl-[ACP] + NADP(+) = a 3-oxoacyl-[ACP] + NADPH + H(+) [RHEA:17397]
Member: beta-ketoacyl-[acyl-carrier-protein] synthase I (EC 2.3.1.41); beta-ketoacyl-[acyl-carrier-protein] synthase II (EC 2.3.1.179). Genes: fabF (ABI_38100, F4QRD9)
  a fatty acyl-[ACP] + malonyl-[ACP] + H(+) = a 3-oxoacyl-[ACP] + holo-[ACP] + CO2 [RHEA:22836]
  (9Z)-hexadecenoyl-[ACP] + malonyl-[ACP] + H(+) = 3-oxo-(11Z)-octadecenoyl-[ACP] + holo-[ACP] + CO2 [RHEA:55040]
Other members. Genes: ABI_34050 (F4QQ97), acpP (ABI_38110, F4QRE0)
